Tyrosine Biosynthesis (PW401804)

Organism: [Clostridium] innocuum 2959
Category: Metabolic
Propagated by homology from PW000806

Summary
Tyrosine is one of the amino acid used in protein synthesis. The tyrosine biosynthesis pathways is connected with the chorismate biosynthesis pathway. Chorismate biosynthesis produce the chorismate, which can further be converted to prephenate by T-protein. Combined with cofactor, NAD, prephenate has been further converted to 4-Hydroxyphenylpyruvic acid by T-protein with generated NADH and carbon dioxide. Tyrosine aminotransferase catalyzes 4-Hydroxyphenylpyruvic acid to tyrosine, and also converts glutamic acid to oxoglutaric acid. Tyrosine will be further catalyzed into various molecules such as 2-iminoacetate, p-Cresol, 5'Deoxyadenosine and L-Methionine; or it will be exported from cell via the lysine exporter.

Proteins
ABC transporter permease; Aminotransferase

Genes in the diagram
HMPREF1094_01321, HMPREF1094_03595, HMPREF1094_01041, HMPREF1094_00973, HMPREF1094_04223

Compounds and other labels in the diagram
2-iminoacetate; 4-Hydroxyphenylpyruvic acid; 5'-Deoxyadenosine; Carbon dioxide; Chorismate; Hydrogen Ion; L-Glutamic acid; L-Methionine; L-Tyrosine; NAD; NADH; NADP; NADPH; O-Phosphotyrosine; Oxoglutaric acid; p-Cresol; Phosphate; Prephenate; Protein; S-Adenosylmethionine; Water